MapMan bin: Redox homeostasis > glutathione-based redox regulation
Species: Dioscorea dumetorum
Database: MapMan bin assignment (PLAZA 5.0)
Identifier: 10.3
Parent bin: Redox homeostasis
Child terms with annotated genes: Redox homeostasis > glutathione-based redox regulation > glutathione biosynthesis (3); Redox homeostasis > glutathione-based redox regulation > glutathione degradation (9); Redox homeostasis > glutathione-based redox regulation > glutathione S-transferase activities (50)

Redox homeostasis > glutathione-based redox regulation > glutathione biosynthesis (3):
DDU059G0207, DDU272G0146, DDU745G0012

Redox homeostasis > glutathione-based redox regulation > glutathione degradation (9):
DDU256G0457 DDU550G0152 DDU743G0079 DDU815G0007 DDU506G0369 DDU500G0415 DDU757G0013 DDU559G0027 DDU610G0020

Redox homeostasis > glutathione-based redox regulation > glutathione S-transferase activities (50):
DDU693G0753, DDU524G0004, DDU282G0005, DDU273G0158, DDU565G0093, DDU205G0012, DDU544G0059, DDU693G0244, DDU272G0425, DDU436G0008, DDU524G0417, DDU329G0010, DDU436G0002, DDU739G0258, DDU317G0014, DDU610G0010, DDU393G0008, DDU739G0056, DDU274G0553, DDU739G0463, DDU282G0004, DDU256G0091, DDU282G0001, DDU272G0061, DDU256G0603,
DDU694G0020, DDU036G0012, DDU002G0378, DDU407G0141, DDU272G0138, DDU801G0426, DDU739G0565, DDU694G0007, DDU329G0011, DDU272G0249, DDU801G0486, DDU909G0020, DDU221G0011, DDU407G0239, DDU524G0561, DDU059G0086, DDU059G0208, DDU318G0010, DDU693G0739, DDU909G0027, DDU689G0059, DDU002G0480, DDU444G0034, DDU739G0518, DDU407G0375
